Organism: Alloscardovia macacae. Proteins placed by automatic annotation (unreviewed entries).

Sub-pathway: ppGpp from GTP
Step 1 of 2: GTP diphosphokinase (EC 2.7.6.5). Genes: ALMA_0814 (A0A261F5P2)
  GTP + ATP = guanosine 3'-diphosphate 5'-triphosphate + AMP [RHEA:22088]

Pathway: ppGpp biosynthesis (purine metabolism) in Alloscardovia macacae.
